7,8-dihydroneopterin triphosphate biosynthesis in Actinomadura chibensis

Class: Cofactor biosynthesis. Proteins placed by automatic annotation (unreviewed entries).

Sub-pathway: 7,8-dihydroneopterin triphosphate from GTP
Step 1 of 1: GTP cyclohydrolase I (EC 3.5.4.16). Genes: folE (FXF69_06550, A0A5D0P0K3)
  GTP + H2O = 7,8-dihydroneopterin 3'-triphosphate + formate + H(+) [RHEA:17473]
